L-histidine degradation into L-glutamate in Amphiplicatus metriothermophilus

Class: Amino-acid degradation. Proteins placed by automatic annotation (unreviewed entries).

Sub-pathway: N-formimidoyl-L-glutamate from L-histidine
Step 1 of 3: histidine ammonia-lyase (EC 4.3.1.3). Genes: hutH (SAMN06297382_2625, A0A239PYY7)
  L-histidine = trans-urocanate + NH4(+) [RHEA:21232]
Step 2 of 3: urocanate hydratase (EC 4.2.1.49). Genes: hutU (SAMN06297382_2624, A0A239PY40)
  4-imidazolone-5-propanoate = trans-urocanate + H2O [RHEA:13101]
Step 3 of 3: imidazolonepropionase (EC 3.5.2.7). Genes: hutI (SAMN06297382_2622, A0A239PZY1)
  4-imidazolone-5-propanoate + H2O = N-formimidoyl-L-glutamate [RHEA:23660]
